Organism: Poseidonocella sedimentorum. Proteins placed by automatic annotation (unreviewed entries).

Sub-pathway: protoheme from protoporphyrin-IX
Step 1 of 1: protoporphyrin ferrochelatase (EC 4.98.1.1); coproporphyrin ferrochelatase (EC 4.99.1.9). Genes: hemH (SAMN04515673_102139, A0A1I6D4B8)
  heme b + 2 H(+) = protoporphyrin IX + Fe(2+) [RHEA:22584]
  Fe-coproporphyrin III + 2 H(+) = coproporphyrin III + Fe(2+) [RHEA:49572]

Pathway: protoheme biosynthesis (porphyrin-containing compound metabolism) in Poseidonocella sedimentorum.
